Enzyme classification > EC_4 lyases > EC_4.3 carbon-nitrogen lyase
Oropetium thomaeum, MapMan bin assignment (PLAZA 5.0)

Identifier: 50.4.3
Parent bin: Enzyme classification > EC_4 lyases

Genes assigned to this bin (20):
Ot_Chr1_g04477, Ot_Chr1_g04497, Ot_Chr1_g20208, Ot_Chr1_g22010, Ot_Chr2_g05944, Ot_Chr2_g05945, Ot_Chr2_g10986, Ot_Chr2_g17579, Ot_Chr2_gn32247, Ot_Chr2_gn33458, Ot_Chr3_g12943, Ot_Chr3_gn34251, Ot_Chr4_g00779, Ot_Chr4_g01258, Ot_Chr4_g01297, Ot_Chr4_gn34996, Ot_Chr4_gn35241, Ot_Chr4_gn35430, Ot_Chr6_g08645, Ot_Chr7_g16822
